Ether lipid metabolism - Helicobacter pylori 26695
KEGG pathway heo00565
Organism: Helicobacter pylori 26695 (Prokaryotes > Bacteria > Campylobacterota > Helicobacter)
The steps and any description are KEGG's general ones. This genome's genes are matched to them by orthology.
Class: Metabolism > Lipid metabolism

Reactions:
* O-1-Alk-1-enyl-2-acyl-sn-glycero-3-phosphoethanolamine => 1-(1-Alkenyl)-sn-glycero-3-phosphoethanolamine. O-1-Alk-1-enyl-2-acyl-sn-glycero-3-phosphoethanolamine + H2O <=> 1-(1-Alkenyl)-sn-glycero-3-phosphoethanolamine + Carboxylate (R07379, EC 3.1.1.4). Catalysed by phospholipase A1/A2: C694_02565.
* 1-Radyl-2-acyl-sn-glycero-3-phosphocholine => 1-Organyl-2-lyso-sn-glycero-3-phosphocholine. 1-Radyl-2-acyl-sn-glycero-3-phosphocholine + H2O <=> 1-Organyl-2-lyso-sn-glycero-3-phosphocholine + Carboxylate (R07387, EC 3.1.1.4). Catalysed by phospholipase A1/A2: C694_02565.

Compounds on the reference map, across all species:
sn-Glycero-3-phosphocholine; Plasmenylcholine; sn-Glycero-3-phosphoethanolamine; 2-Acetyl-1-alkyl-sn-glycero-3-phosphate; 1-Alkyl-sn-glycerol; 1-Alkyl-2-acylglycerol; Acylglycerone phosphate; 1-Alkenyl-2-acylglycerol; O-Alkylglycerone phosphate; 1-Alkyl-2-acetyl-sn-glycerol; 1-Alkyl-sn-glycero-3-phosphate; 1-Organyl-2-lyso-sn-glycero-3-phosphocholine; 1-O-Alkyl-2-acetyl-3-acyl-sn-glycerol; 1-Alkyl-2-acylglycerophosphoethanolamine; 1-(1-Alkenyl)-sn-glycero-3-phosphocholine; 2-Acetyl-1-alkyl-sn-glycero-3-phosphocholine; 1-(1-Alkenyl)-sn-glycero-3-phosphoethanolamine; O-1-Alk-1-enyl-2-acyl-sn-glycero-3-phosphoethanolamine; 1-Radyl-2-acyl-sn-glycero-3-phosphocholine; 2-Acyl-1-alkyl-sn-glycero-3-phosphate; 1-(1-Alkenyl)-sn-glycerol; 1-(1-Alkenyl)-sn-glycero-3-phosphate; 2-Acyl-1-(1-alkenyl)-sn-glycero-3-phosphate; Seminolipid; Galactosyl-1-alkyl-2-acylglycerol

Related pathways:
* Glycerophospholipid metabolism
